Target: OR6C74
Organism: Homo sapiens
Evidence: text mining, prediction, high-throughput screens or automatic expansion of pathway diagrams; not curated as such by hand
Identifier: A6NCV1
Protein name: Olfactory receptor 6C74

Text-mined or predicted regulation:
1. Transcription factors without a cited paper, each regulates transcription of OR6C74: CTCF, SOX2 [PAZAR, DoRothEA confidence D]

Intercellular roles and location: cell surface, plasma membrane, receptor, transmembrane